A KEGG organism pathway
Organism: Vidua chalybeata (village indigobird) (Eukaryotes > Animals > Birds > Passeriformes)
Derived from the reference map by orthology, which does not show that the pathway is active here.
Only part of this genome's gene assignments is listed here.

[Genes]
PNPT1 (128785970): polyribonucleotide nucleotidyltransferase [K00962; EC 2.7.7.8]
CDK1 (128791458): cyclin-dependent kinase 1 [K02087; EC 2.7.11.22, 2.7.11.23]
MCM5 (128788138): DNA replication licensing factor MCM5 [K02209; EC 5.6.2.3]
MCM4 (128799299): DNA replication licensing factor MCM4 [K02212; EC 5.6.2.3]
CHEK1 (128799190): serine/threonine-protein kinase CHEK1 [K02216; EC 2.7.11.1]
MCM2 (128794336): DNA replication licensing factor MCM2 [K02540; EC 5.6.2.3]
MCM3 (128785450): DNA replication licensing factor MCM3 [K02541; EC 5.6.2.3]
MCM6 (128790393): DNA replication licensing factor MCM6 [K02542; EC 5.6.2.3]
RAD1 (128782150): cell cycle checkpoint protein [K02830; EC 3.1.11.2]
TOP3A (128796292): DNA topoisomerase III [K03165; EC 5.6.2.1]
TOP3B (128797320): DNA topoisomerase III [K03165; EC 5.6.2.1]
POLD3 (128784234): DNA polymerase delta subunit 3 [K03504]
RAD51 (128790170): DNA repair protein RAD51 [K04482]
ATR (128793076): serine/threonine-protein kinase ATR [K06640; EC 2.7.11.1]
RAD17 (128781742): cell cycle checkpoint protein [K06662]
RPA1 (128798214): replication factor A1 [K07466]
MLH1 (128788234): DNA mismatch repair protein MLH1 [K08734]
MSH6 (128784888): DNA mismatch repair protein MSH6 [K08737]
BRCA2 (128782409): breast cancer 2 susceptibility protein [K08775]
UBE2N (128788063): ubiquitin-conjugating enzyme E2 N [K10580; EC 2.3.2.23]
HERC2 (128783135): E3 ubiquitin-protein ligase HERC2 [K10595; EC 2.3.2.26]
BARD1 (128790517): BRCA1-associated RING domain protein 1 [K10683]
UBE2V2 (128789586): ubiquitin-conjugating enzyme E2 variant [K10704]
RPA3 (128783516): replication factor A3 [K10740]
DNA2 (128791337): DNA replication ATP-dependent helicase/nuclease Dna2 [K10742; EC 5.6.2.3, 3.1.-.-]
RAD51B (128789296): RAD51-like protein 1 [K10869]
RAD51D (128798129): RAD51-like protein 3 [K10871]
RAD54L (128792065): DNA repair and recombination protein RAD54-like isoform X1 [K10875; EC 5.6.2.-]
XRCC3 (128789126): DNA-repair protein XRCC3 [K10880]
RECQL5 (128797734): ATP-dependent DNA helicase Q5 [K10902; EC 5.6.2.4]
HUS1 (128788311): HUS1 checkpoint protein [K10903]
RMI1 (128802493): RecQ-mediated genome instability protein 1 [K10990]
PDS5B (128783886): sister chromatid cohesion protein PDS5 [K11267]
PDS5A (128786982): sister chromatid cohesion protein PDS5 [K11267]
BRCC3 (128795085): BRCA1/BRCA2-containing complex subunit 3 [K11864; EC 3.4.19.-]
PIF1 (128792266): ATP-dependent DNA helicase PIF1 [K15255; EC 5.6.2.3]
RMI2 (128796391): RecQ-mediated genome instability protein 2 [K15365]
PIAS4 (128800687): E3 SUMO-protein ligase PIAS4 [K16065; EC 2.3.2.27]
ABRAXAS1 (128786862): BRCA1-A complex subunit Abraxas [K20774]
UIMC1 (128795763): BRCA1-A complex subunit RAP80 [K20775]
TP53BP1 (128794605): tumor suppressor p53-binding protein 1 [K20915]
NSMCE2 (128788595): E3 SUMO-protein ligase NSE2 [K22756; EC 2.3.2.-]
SMC5 (128802590): structural maintenance of chromosomes protein 5 [K22803]

Name of this pathway: Homologous recombination - Vidua chalybeata (village indigobird)
KEGG pathway vcha03440
Class: Genetic Information Processing > Replication and repair
